# connexin signaling pathway

Organism: Ictidomys tridecemlineatus
Source: Rat Genome Database Pathway Ontology annotations
Evidence codes: ISO sequence orthology

Genes annotated directly (4):
- Gja1 (gap junction protein alpha 1): ISO PMID:15381756
- Gja4 (gap junction protein alpha 4): ISO PMID:15381756
- Gjc1 (gap junction protein gamma 1): ISO PMID:15381756
- LOC101970807 (gap junction alpha-5 protein): ISO PMID:15381756

Identifier: PW:0000334
Parent terms: is a cell-cell signaling pathway
